# Arachidonic acid metabolism - Nanorana parkeri (Xizang Plateau frog)
KEGG pathway npr00590
Organism: Nanorana parkeri (Xizang Plateau frog) (Eukaryotes > Animals > Amphibians > Anura)
Projected from a reference pathway through KEGG orthologs, so not all of it need apply to this organism.
Class: Metabolism > Lipid metabolism

## Reactions
- Phosphatidylcholine <=> Arachidonate. Phosphatidylcholine + H2O <=> 1-Acyl-sn-glycero-3-phosphocholine + Arachidonate (R01317, EC 3.1.1.4). Catalysed by secretory phospholipase A2: 108797108, PLA2G12A (108798204), PLA2G12B (108799534), 108791727, 108801127, PROCA1 (108785849), PLA2G1B (108787770), PLA2G3 (108786243); cytosolic phospholipase A2: PLA2G4A (108798704), 108789917, 108793921, PLA2G4F (108789293); calcium-independent phospholipase A2: PLA2G6 (108799210); HRAS-like suppressor 3: 108794251.
- Arachidonate => Prostaglandin G2. Arachidonate + 2 Oxygen <=> Prostaglandin G2 (R01590, EC 1.14.99.1). Catalysed by prostaglandin-endoperoxide synthase 1: PTGS1 (108805018); prostaglandin-endoperoxide synthase 2: PTGS2 (108798706).
- Prostaglandin G2 => Prostaglandin H2. Prostaglandin H2 + Acceptor + H2O <=> Prostaglandin G2 + Reduced acceptor (R00073, EC 1.14.99.1). Catalysed by prostaglandin-endoperoxide synthase 1: PTGS1; prostaglandin-endoperoxide synthase 2: PTGS2.
- Prostaglandin F2alpha => 15-Keto-prostaglandin F2alpha. Prostaglandin F2alpha + NAD+ <=> 15-Keto-prostaglandin F2alpha + NADH + H+ (R02683, EC 1.1.1.141). Catalysed by 15-hydroxyprostaglandin dehydrogenase (NAD): HPGD (108795296).
- Prostaglandin H2 <=> Prostaglandin E2 (R02265, EC 5.3.99.3). Catalysed by microsomal prostaglandin-E synthase 2: PTGES2 (108794462); microsomal prostaglandin-E synthase 1: PTGES (108792685); cytosolic prostaglandin-E synthase: PTGES3 (108797893).
- Prostaglandin E2 => (5Z,13E)-11alpha-Hydroxy-9,15-dioxoprost-5,13-dienoate. Prostaglandin E2 + NAD+ <=> (5Z,13E)-11alpha-Hydroxy-9,15-dioxoprost-5,13-dienoate + NADH + H+ (R02580, EC 1.1.1.141). Catalysed by 15-hydroxyprostaglandin dehydrogenase (NAD): HPGD.
- (5Z,13E)-11alpha-Hydroxy-9,15-dioxoprost-5,13-dienoate => (5Z)-11alpha-Hydroxy-9,15-dioxoprostanoate. (5Z)-11alpha-Hydroxy-9,15-dioxoprostanoate + NAD+ <=> (5Z,13E)-11alpha-Hydroxy-9,15-dioxoprost-5,13-dienoate + NADH + H+ (R04556, EC 1.3.1.48). Catalysed by prostaglandin reductase 3: PTGR3 (108786284); prostaglandin reductase 1: 108785410, 108787626, 108787627; prostaglandin reductase 2: 108793920, 108793922.
- (5Z,13E)-11alpha-Hydroxy-9,15-dioxoprost-5,13-dienoate => (5Z)-11alpha-Hydroxy-9,15-dioxoprostanoate. (5Z)-11alpha-Hydroxy-9,15-dioxoprostanoate + NADP+ <=> (5Z,13E)-11alpha-Hydroxy-9,15-dioxoprost-5,13-dienoate + NADPH + H+ (R04557, EC 1.3.1.48). Catalysed by prostaglandin reductase 3: PTGR3; prostaglandin reductase 1: 108785410, 108787626, 108787627; prostaglandin reductase 2: 108793920, 108793922.
- Prostaglandin E2 => Prostaglandin F2alpha. Prostaglandin F2alpha + NADP+ <=> Prostaglandin E2 + NADPH + H+ (R02581, EC 1.1.1.184, 1.1.1.189). Catalysed by carbonyl reductase 1: 108791095, 108791096.
- Prostaglandin H2 <=> Prostaglandin D2 (R02266, EC 5.3.99.2). Catalysed by prostaglandin-H2 D-isomerase: 108787257; prostaglandin-H2 D-isomerase / glutathione transferase: 108785437, 108785438.
- Prostaglandin D2 => 11-epi-Prostaglandin F2alpha. 11-epi-Prostaglandin F2alpha + NADP+ <=> Prostaglandin D2 + H+ + NADPH (R02799, EC 1.1.1.188). Catalysed by aldo-keto reductase family 1 member C3: 108799288, 108799290, 108789947, 108789949, 108799287, 108799289, 108799291.
- Prostaglandin H2 <=> Prostaglandin I2 (R02267, EC 5.3.99.4). Catalysed by prostacyclin synthase: 108803621.
- Prostaglandin H2 <=> Thromboxane A2 (R02268, EC 5.3.99.5). Catalysed by thromboxane-A synthase: TBXAS1 (108797764).
- Prostaglandin H2 => Prostaglandin F2alpha. Thioredoxin + Prostaglandin H2 <=> Thioredoxin disulfide + Prostaglandin F2alpha (R09506, EC 1.11.1.20). Catalysed by prostamide/prostaglandin F2alpha synthase: PRXL2B (108783702).
- 15(S)-HPETE => (15S)-15-Hydroxy-5,8,11-cis-13-trans-eicosatetraenoate. 2 Glutathione + 15(S)-HPETE <=> Glutathione disulfide + (15S)-15-Hydroxy-5,8,11-cis-13-trans-eicosatetraenoate + H2O (R07035, EC 1.11.1.12). Catalysed by phospholipid-hydroperoxide glutathione peroxidase: GPX4 (108789489).
- 15(S)-HPETE <=> 15H-11,12-EETA (R07042, EC 1.14.14.1). Catalysed by cytochrome P450 family 2 subfamily C: 108800780.
- 15(S)-HPETE <=> 11H-14,15-EETA (R07043, EC 1.14.14.1). Catalysed by cytochrome P450 family 2 subfamily C: 108800780.
- Arachidonate => 5(S)-HPETE. Arachidonate + Oxygen <=> 5(S)-HPETE (R01595, EC 1.13.11.34). Catalysed by arachidonate 5-lipoxygenase: ALOX5 (108800085).
- 5(S)-HPETE => Leukotriene A4. 5(S)-HPETE <=> Leukotriene A4 + H2O (R03058, EC 1.13.11.34). Catalysed by arachidonate 5-lipoxygenase: ALOX5.
- Leukotriene A4 => Leukotriene B4. Leukotriene A4 + H2O <=> Leukotriene B4 (R03057, EC 3.3.2.6). Catalysed by leukotriene-A4 hydrolase: LTA4H (108784927).
- Leukotriene B4 => 12-Keto-leukotriene B4. Leukotriene B4 + NAD+ <=> 12-Keto-leukotriene B4 + H+ + NADH (R03863, EC 1.3.1.48). Catalysed by prostaglandin reductase 3: PTGR3; prostaglandin reductase 1: 108785410, 108787626, 108787627; prostaglandin reductase 2: 108793920, 108793922.
- Leukotriene B4 => 12-Keto-leukotriene B4. Leukotriene B4 + NADP+ <=> 12-Keto-leukotriene B4 + H+ + NADPH (R03864, EC 1.3.1.48). Catalysed by prostaglandin reductase 3: PTGR3; prostaglandin reductase 1: 108785410, 108787626, 108787627; prostaglandin reductase 2: 108793920, 108793922.
- Leukotriene A4 => Leukotriene C4. Leukotriene A4 + Glutathione <=> Leukotriene C4 (R03059, EC 4.4.1.20). Catalysed by leukotriene-C4 synthase: 108785375.
- Leukotriene C4 => Leukotriene D4. Leukotriene C4 + H2O <=> Leukotriene D4 + L-Glutamate (R09875, EC 3.4.19.14). Catalysed by gamma-glutamyltranspeptidase / glutathione hydrolase / leukotriene-C4 hydrolase: 108802781, GGT5 (108800764).
- 5(S)-HPETE => 5(S)-HETE. 2 Glutathione + 5(S)-HPETE <=> Glutathione disulfide + 5(S)-HETE + H2O (R07034, EC 1.11.1.12). Catalysed by phospholipid-hydroperoxide glutathione peroxidase: GPX4.
- 12(S)-HPETE <=> Hepoxilin A3 (R07039, EC 5.4.4.7). Catalysed by hydroperoxy icosatetraenoate dehydratase/isomerase: 108796083, 108796085, 108796093, 108799096.
- 12(S)-HPETE <=> Hepoxilin B3 (R07040, EC 5.4.4.7). Catalysed by hydroperoxy icosatetraenoate dehydratase/isomerase: 108796083, 108796085, 108796093, 108799096.
- 12(S)-HPETE => 12(S)-HETE. 2 Glutathione + 12(S)-HPETE <=> Glutathione disulfide + 12(S)-HETE + H2O (R13043, EC 1.11.1.12). Catalysed by phospholipid-hydroperoxide glutathione peroxidase: GPX4.
- 12(S)-HPETE => 12-OxoETE. 12(S)-HPETE <=> 12-OxoETE + H2O (R13045, EC 4.2.1.152). Catalysed by hydroperoxy icosatetraenoate dehydratase/isomerase: 108796083, 108796085, 108796093, 108799096.
- 12(R)-HPETE => 12-OxoETE. 12(R)-HPETE <=> 12-OxoETE + H2O (R13044, EC 4.2.1.152). Catalysed by hydroperoxy icosatetraenoate dehydratase/isomerase: 108796083, 108796085, 108796093, 108799096.
- Arachidonate => 20-HETE. Arachidonate + [Reduced NADPH---hemoprotein reductase] + Oxygen <=> 20-HETE + [Oxidized NADPH---hemoprotein reductase] + H2O (R07041, EC 1.14.14.80). Catalysed by long-chain fatty acid omega-monooxygenase: 108785422.
- Arachidonate => 19(S)-HETE. Arachidonate + [Reduced NADPH---hemoprotein reductase] + Oxygen <=> 19(S)-HETE + [Oxidized NADPH---hemoprotein reductase] + H2O (R07046, EC 1.14.14.80). Catalysed by long-chain fatty acid omega-monooxygenase: 108785422.
- Arachidonate => 14,15-EET. Arachidonate + Oxygen + NADPH + H+ <=> 14,15-EET + NADP+ + H2O (R07048, EC 1.14.14.1). Catalysed by cytochrome P450 family 2 subfamily C: 108800780.
- 14,15-EET => 14,15-DHET. 14,15-EET + H2O <=> 14,15-DHET (R07108, EC 3.3.2.10). Catalysed by soluble epoxide hydrolase / lipid-phosphate phosphatase: EPHX2 (108798538).
- Arachidonate => 11,12-EET. Arachidonate + Oxygen + NADPH + H+ <=> 11,12-EET + NADP+ + H2O (R07050, EC 1.14.14.1). Catalysed by cytochrome P450 family 2 subfamily C: 108800780.
- 11,12-EET => 11,12-DHET. 11,12-EET + H2O <=> 11,12-DHET (R07109, EC 3.3.2.10). Catalysed by soluble epoxide hydrolase / lipid-phosphate phosphatase: EPHX2.
- Arachidonate => 8,9-EET. Arachidonate + Oxygen + NADPH + H+ <=> 8,9-EET + NADP+ + H2O (R07051, EC 1.14.14.1). Catalysed by cytochrome P450 family 2 subfamily C: 108800780.
- 8,9-EET => 8,9-DHET. 8,9-EET + H2O <=> 8,9-DHET (R07110, EC 3.3.2.10). Catalysed by soluble epoxide hydrolase / lipid-phosphate phosphatase: EPHX2.
- Arachidonate => 5,6-EET. Arachidonate + Oxygen + NADPH + H+ <=> 5,6-EET + NADP+ + H2O (R07052, EC 1.14.14.1). Catalysed by cytochrome P450 family 2 subfamily C: 108800780.
- 5,6-EET => 5,6-DHET. 5,6-EET + H2O <=> 5,6-DHET (R07111, EC 3.3.2.10). Catalysed by soluble epoxide hydrolase / lipid-phosphate phosphatase: EPHX2.
- Arachidonate => 16(R)-HETE. Arachidonate + Oxygen + NADPH + H+ <=> 16(R)-HETE + NADP+ + H2O (R07054, EC 1.14.14.1). Catalysed by cytochrome P450 family 2 subfamily C: 108800780.

## Compounds on the reference map, across all species
Phosphatidylcholine; Arachidonate; Prostaglandin H2; Prostaglandin E2; Prostaglandin F2alpha; Prostaglandin D2; Leukotriene A4; Prostaglandin I2; Leukotriene B4; Leukotriene C4; Thromboxane A2; 20-Hydroxyleukotriene E4; 15-OxoETE; (5Z)-11alpha-Hydroxy-9,15-dioxoprostanoate; (5Z,13E)-11alpha-Hydroxy-9,15-dioxoprost-5,13-dienoate; (15S)-15-Hydroxy-5,8,11-cis-13-trans-eicosatetraenoate; (5Z,13E)-9alpha-Hydroxy-11,15-dioxoprosta-5,13-dienoate; 5(S)-HETE; 8(R)-HPETE; (5Z,13E)-6,9alpha-Epoxy-11alpha-hydroxy-15-oxoprosta-5,13-dienoate; 20-OH-Leukotriene B4; 5(S)-HPETE; 12-Keto-leukotriene B4; 20-COOH-Leukotriene B4; Leukotriene D4; Leukotriene E4; Prostaglandin A2; Prostaglandin B2; Prostaglandin C2; Prostaglandin G2; Prostaglandin J2; Delta-12-Prostaglandin J2; 11-epi-Prostaglandin F2alpha; 15-Keto-prostaglandin F2alpha; 6-Keto-prostaglandin F1alpha; 6-Keto-prostaglandin E1; Thromboxane B2; 11-Dehydro-thromboxane B2; 12(S)-HPETE; 15(S)-HPETE; Lipoxin A4; Lipoxin B4; Leukotriene F4; 9,11,15-Trihydroxy-prosta-5,13-dien-1-oic acid; 15-Deoxy-Delta12,14-PGJ2; 5-OxoETE; 20-HETE; 19(S)-HETE; 5,6-EET; 8,9-EET; 11,12-EET; 14,15-EET; 5,6-DHET; 8,9-DHET; 11,12-DHET; 14,15-DHET; 8(S)-HETE; 12(S)-HETE; 16(R)-HETE; 9(S)-HETE; 11(R)-HETE; 15H-11,12-EETA; 11,12,15-THETA; 2,3-Dinor-8-iso prostaglandin F2alpha; 2,3-Dinor-8-iso prostaglandin F1alpha; 12-OxoETE; Hepoxilin A3; Trioxilin A3; Hepoxilin B3; Trioxilin B3; 12(R)-HPETE; 11H-14,15-EETA; 11,14,15-THETA; 5,6-Epoxytetraene; 11(R)-HPETE; 9(S)-HPETE; 12(R)-HETE; 8(S)-HPETE; 8(R)-HETE

## Related pathways
- Linoleic acid metabolism
